Pathway: Polyketide sugar unit biosynthesis - Tessaracoccus flavus
KEGG pathway tfl00523
Organism: Tessaracoccus flavus (Prokaryotes > Bacteria > Actinomycetota > Tessaracoccus)
Genes are placed on KEGG's reference pathway by orthology. The organism may not use every step.
Class: Metabolism > Metabolism of terpenoids and polyketides

dTDP-L-Rha biosynthesis, Glc-1P => dTDP-L-Rha (module M00793, complete in this genome)
1) D-Glucose 1-phosphate => dTDP-glucose. dTTP + D-Glucose 1-phosphate <=> Diphosphate + dTDP-glucose (R02328, EC 2.7.7.24). Catalysed by glucose-1-phosphate thymidylyltransferase: RPIT_12640, RPIT_02555.
2) dTDP-glucose => dTDP-4-oxo-6-deoxy-D-glucose. dTDP-glucose <=> dTDP-4-oxo-6-deoxy-D-glucose + H2O (R06513, EC 4.2.1.46). Catalysed by dTDP-glucose 4,6-dehydratase: RPIT_12645.
3) dTDP-4-oxo-6-deoxy-D-glucose <=> dTDP-4-dehydro-beta-L-rhamnose (R06514, EC 5.1.3.13). Catalysed by dTDP-4-dehydrorhamnose 3,5-epimerase/reductase: RPIT_12650, RPIT_13980.
4) dTDP-4-dehydro-beta-L-rhamnose => dTDP-L-rhamnose. dTDP-L-rhamnose + NADP+ <=> dTDP-4-dehydro-beta-L-rhamnose + NADPH + H+ (R02777, EC 1.1.1.133). Catalysed by dTDP-4-dehydrorhamnose 3,5-epimerase/reductase: RPIT_12650, RPIT_13980.

Modules complete in this genome
* dTDP-L-Rha biosynthesis, Glc-1P => dTDP-L-Rha (M00793)
